Organism: Ramularia collo-cygni. Proteins placed by automatic annotation (unreviewed entries).

Sub-pathway: L-serine from 3-phospho-D-glycerate
Step 1 of 3: phosphoglycerate dehydrogenase (EC 1.1.1.95). Genes: RCC_03002 (A0A2D3UVT2)
  (2R)-3-phosphoglycerate + NAD(+) = 3-phosphooxypyruvate + NADH + H(+) [RHEA:12641]
Step 1 of 3: phosphoglycerate dehydrogenase (EC 1.1.1.95); 2-oxoglutarate reductase (EC 1.1.1.399). Genes: RCC_07533 (A0A2D3V1I6)
  (2R)-3-phosphoglycerate + NAD(+) = 3-phosphooxypyruvate + NADH + H(+) [RHEA:12641]
  (R)-2-hydroxyglutarate + NAD(+) = 2-oxoglutarate + NADH + H(+) [RHEA:49612]
Step 2 of 3: phosphoserine transaminase (EC 2.6.1.52). Genes: RCC_05643 (A0A2D3V510)
  O-phospho-L-serine + 2-oxoglutarate = 3-phosphooxypyruvate + L-glutamate [RHEA:14329]
  4-(phosphooxy)-L-threonine + 2-oxoglutarate = (R)-3-hydroxy-2-oxo-4-phosphooxybutanoate + L-glutamate [RHEA:16573]

Not placed at a step:
Other members. Genes: RCC_00718 (A0A2D3UM41)

Pathway: L-serine biosynthesis (amino-acid biosynthesis) in Ramularia collo-cygni.
